Pathway: Autophagy - animal - Temnothorax longispinosus
KEGG pathway tln04140
Organism: Temnothorax longispinosus (Eukaryotes > Animals > Insects > Hymenoptera)
The steps and any description are KEGG's general ones. This genome's genes are matched to them by orthology.
Only part of this genome's gene assignments is listed here.
Class: Cellular Processes > Transport and catabolism

[Interactions and regulation (reference wiring, genes placed by orthology)]
* Pten inhibits Phosphatidylinositol-3,4,5-trisphosphate by dephosphorylation.
* Phosphatidylinositol-3,4,5-trisphosphate activates Pdk1.
* Pdk1 activates Akt by phosphorylation.
* Akt inhibits the complex of Gig + Tsc1 by phosphorylation.
* The complex of Gig + Tsc1 inhibits Rheb.
* Rheb activates the complex of Raptor + Tor + Pras40 + Lst8.
* The complex of Raptor + Tor + Pras40 + Lst8 activates Tap42 and 139821641 [RPS6KB].
* The complex of Raptor + Tor + Pras40 + Lst8 inhibits Atg1 and Atg13 by phosphorylation.
* 139821641 [RPS6KB] indirectly inhibits Chico.
* Chico activates Pi3k92e/Pi3k21b.
* Pi3k92e/Pi3k21b activates Phosphatidylinositol-3,4,5-trisphosphate by phosphorylation.
* Tap42 activates Mts.
* Mts inhibits Atg1 by dephosphorylation.
* Atg1 activates Atg2, Atg17, Atg13 and Atg6 by phosphorylation.
* Atg1 activates Atg14.
* Atg1 binds Atg101.
* Atg13 activates Atg9, Atg14 and 139821454 [VMP1].
* Atg13 binds Atg17 and Atg101.
* Atg17 activates Atg16.
* 139821454 [VMP1] activates Atg6.
* Atg6 activates 139811764 [NRBF2] and Pi3k59f.
* 139811764 [NRBF2] activates Pi3k59f.
* Pi3k59f activates 1-Phosphatidyl-D-myo-inositol by phosphorylation.
* Atg14 activates 139811764 [NRBF2].
* Atg14 binds Atg6.
* Atg2 binds Atg18a.
* Atg18a activates Atg16.
* Ras85d/Ras64b/139816486 [MRAS] indirectly activates Pdk1.
* Dsor1 activates Rl by phosphorylation.
* Rl activates the complex of Gig + Tsc1 by phosphorylation.
* Rab8/139808857 [RAB39B] binds GDP.
* Rab8/139808857 [RAB39B] binds GTP.
* Rab8/139808857 [RAB39B] activates Ref(2)p.
* Sima indirectly activates Bnip3.
* Bnip3 inhibits Rheb and 139817528 [BCL2L1].
* 139817528 [BCL2L1] inhibits Atg6.
* The complex of Raga-b + Ragc-d activates the complex of Raptor + Tor + Pras40 + Lst8.
* Lst8 binds Tor.
* Lkb1 activates Ampkalpha by phosphorylation.
* Ampkalpha activates the complex of Gig + Tsc1 by phosphorylation.
* Ampkalpha inhibits Raptor by phosphorylation.
* Raptor binds Tor.
* 139820731 [CAMKK2] activates Ampkalpha by phosphorylation.
* 139811130 [MAP3K7] activates Ampkalpha by phosphorylation.
* Pka-c1/139821735 [PKA] inhibits Ampkalpha, Atg1, Atg13 and Atg8a/139817170 [MAP1LC] by phosphorylation.
* Pka-c1/139821735 [PKA] activates Pras40 by phosphorylation.
* Pras40 inhibits Tor and Raptor.
* 139817172 [ITPR1] inhibits Atg6.
* 139809959 [TRAF6] activates Atg1 by ubiquitination.
* Syx17 activates Atg14.
* 139819489 [SUPT20H] activates Atg9.
* Endob activates Uvrag and Atg9.
* Uvrag indirectly inhibits Atg14.
* Uvrag activates Rubicon and Atg6.
* Rubicon indirectly inhibits Pi3k59f.
* Ire1 indirectly activates Bsk.
* Bsk inhibits 139817528 [BCL2L1] by phosphorylation.
* Gcn2 activates Eif2alpha by phosphorylation.
* 139818854 [DAPK] activates Atg6 by phosphorylation.
* Vps15 activates Pi3k59f.
* 139816906 [MTMR3_4] inhibits 1-Phosphatidyl-1D-myo-inositol 3-phosphate by dephosphorylation.
* 1-Phosphatidyl-1D-myo-inositol 3-phosphate activates Atg18a and 139811071 [ZFYVE1].
* Edtp inhibits 1-Phosphatidyl-1D-myo-inositol 3-phosphate by dephosphorylation.
* Atg7 activates Atg12 and Atg8a/139817170 [MAP1LC].
* Atg12 binds Atg5.
* Atg10 activates Atg12.
* Atg16 binds the complex of Atg5 + Atg12.
* The complex of Atg12 + Atg5 + Atg16 activates Atg3.
* The complex of Atg12 + Atg5 + Atg16 indirectly activates Atg8a/139817170 [MAP1LC].
* Atg3 activates Atg8a/139817170 [MAP1LC].
* Atg4b/Atg4a activates Atg8a/139817170 [MAP1LC].
* Phosphatidylethanolamine binds Atg8a/139817170 [MAP1LC].
* Atg8a/139817170 [MAP1LC] binds Ref(2)p/Bchs.
* Ref(2)p/Bchs binds Rpl40 group (Rpl40, Rps27a, Ubi-p63e, 139820180 [UBB_C]).
* Syx17 binds Snap29.
* Ykt6 binds Snap29.
* Snap29 binds Syx7.
* Atg8a/139817170 [MAP1LC] binds Epg5, Plekhm1, Vps11 group (Vps11, Vps16a, Dor, Car, Vps39, Lt, 139824049 [VPS33A]), Bruce and Grasp65.
* Epg5 binds Rab7.
* Grasp65 binds Lamp1.
* Vps11 group binds Rab7.
* Plekhm1 binds Rab7.

[Genes]
* Pi3k59f (139819288): phosphatidylinositol 3-kinase [K00914; EC 2.7.1.137]
* Pi3k92e (139812458): phosphatidylinositol-4,5-bisphosphate 3-kinase catalytic subunit alpha/beta/delta [K00922; EC 2.7.1.153]
* Pten (139808503): phosphatidylinositol-3,4,5-trisphosphate 3-phosphatase and dual-specificity protein phosphatase PTEN [K01110; EC 3.1.3.16, 3.1.3.48, 3.1.3.67]
* Ctsl1 (139816358): cathepsin L [K01365; EC 3.4.22.15]
* 139813087: lysosomal aspartic protease-like isoform X1 [K01379; EC 3.4.23.5]
* 139817805: lysosomal aspartic protease-like [K01379; EC 3.4.23.5]
* 139818182: lysosomal aspartic protease-like [K01379; EC 3.4.23.5]
* 139824211: lysosomal aspartic protease-like [K01379; EC 3.4.23.5]
* Pi3k21b (139816758): phosphoinositide-3-kinase regulatory subunit alpha/beta/delta [K02649]
* Rpl40 (139820384): ubiquitin-large subunit ribosomal protein L40e [K02927]
* Rps27a (139812454): ubiquitin-small subunit ribosomal protein S27Ae [K02977]
* 139809959: TNF receptor-associated factor 6 [K03175; EC 2.3.2.27]
* Eif2alpha (139819379): translation initiation factor 2 subunit 1 [K03237]
* Pka-c1 (139816723): protein kinase A [K04345; EC 2.7.11.11]
* 139821735: protein kinase A [K04345; EC 2.7.11.11]
* Dsor1 (139817601): mitogen-activated protein kinase kinase 1 [K04368; EC 2.7.12.2]
* Rl (139809767): mitogen-activated protein kinase 1/3 [K04371; EC 2.7.11.24]
* Mts (139810520): serine/threonine-protein phosphatase 2A catalytic subunit [K04382; EC 3.1.3.16]
* 139811130: mitogen-activated protein kinase kinase kinase 7 [K04427; EC 2.7.11.25]
* Bsk (139808588): mitogen-activated protein kinase 8/9/10 (c-Jun N-terminal kinase) [K04440; EC 2.7.11.24]
* Akt (139808806): RAC serine/threonine-protein kinase [K04456; EC 2.7.11.1]
* 139817528: Bcl-2-like 1 (apoptosis regulator Bcl-X) [K04570]
* 139821641: ribosomal protein S6 kinase beta-1 [K04688; EC 2.7.11.1]
* 139817172: inositol 1,4,5-triphosphate receptor type 1 [K04958]
* Ikkepsilon (139821907): TANK-binding kinase 1 [K05410; EC 2.7.11.10]
* Pdk1 (139821442): 3-phosphoinositide dependent protein kinase-1 [K06276; EC 2.7.11.1]
* Lamp1 (139820747): lysosomal-associated membrane protein 1/2 [K06528]
* Ampkalpha (139810279): 5'-AMP-activated protein kinase, catalytic alpha subunit [K07198; EC 2.7.11.31]
* Tor (139809071): serine/threonine-protein kinase mTOR [K07203; EC 2.7.11.1]
* Raptor (139823376): regulatory associated protein of mTOR [K07204]
* Tsc1 (139813554): tuberous sclerosis 1 [K07206]
* Gig (139808402): tuberous sclerosis 2 [K07207]
* Rheb (139809531): Ras homolog enriched in brain [K07208]
* Lkb1 (139811997): serine/threonine-protein kinase 11 [K07298; EC 2.7.11.1]
* 139820731: calcium/calmodulin-dependent protein kinase kinase 2 [K07359; EC 2.7.11.17]
* Ras85d (139818002): GTPase KRas [K07827]
* Ras64b (139816366): Ras-related protein R-Ras2 [K07830]
* 139816486: Ras-related protein M-Ras [K07831]
* Rab1 (139812344): Ras-related protein Rab-1A [K07874]
* Rab7 (139814351): Ras-related protein Rab-7A [K07897; EC 3.6.5.2]
* Rab8 (139822185): Ras-related protein Rab-8A [K07901]
* 139808857: Ras-related protein Rab-39B [K07925]
* Lst8 (139813574): target of rapamycin complex subunit LST8 [K08266]
* Sima (139822464): hypoxia-inducible factor 1 alpha [K08268]
* Atg1 (139819437): serine/threonine-protein kinase ULK2 [K08269; EC 2.7.11.1]
* Atg13 (139817341): autophagy-related protein 13 [K08331]
* Vps15 (139821942): phosphoinositide-3-kinase, regulatory subunit 4 [K08333; EC 2.7.11.1]
* Atg6 (139818789): beclin [K08334]
* Atg12 (139822673): ubiquitin-like protein ATG12 [K08336]
* Atg7 (139814394): ubiquitin-like modifier-activating enzyme ATG7 [K08337]
* Atg5 (139819903): autophagy-related protein 5 [K08339]
* Atg8a (139823070): GABA(A) receptor-associated protein [K08341]
* Atg4b (139822530): cysteine protease ATG4 [K08342; EC 3.4.22.-]
* Atg4a (139822549): cysteine protease ATG4 [K08342; EC 3.4.22.-]
* Atg3 (139819274): ubiquitin-like-conjugating enzyme ATG3 [K08343]
* Syx7 (139812676): syntaxin 7 [K08488]
* Syx17 (139816737): syntaxin 17 [K08491]
* Snap29 (139815331): synaptosomal-associated protein 29 [K08509]
* Ykt6 (139814415): synaptobrevin homolog YKT6 [K08516]
* Ubi-p63e (139814376): ubiquitin B/C [K08770]
* 139820180: ubiquitin B/C [K08770]
* 139818854: death-associated protein kinase [K08803; EC 2.7.11.1]
* Ire1 (139821719): serine/threonine-protein kinase/endoribonuclease IRE1 [K08852; EC 2.7.11.1, 3.1.26.-]
* 139817170: microtubule-associated protein 1 light chain [K10435]
* Bruce (139816816): baculoviral IAP repeat-containing protein 6 (apollon) [K10586; EC 2.3.2.23]
* Endob (139815472): endophilin-B1 [K11248]
* Ref(2)p (139817934): sequestosome 1 [K14381]
* Bnip3 (139808932): BCL2/adenovirus E1B 19 kDa protein-interacting protein 3 [K15464]
* Chico (139809709): insulin receptor substrate 1 [K16172]
* Pras40 (139823455): proline-rich AKT1 substrate 1 [K16184]
* Raga-b (139812931): Ras-related GTP-binding protein A/B [K16185]
* Ragc-d (139811863): Ras-related GTP-binding protein C/D [K16186]
* Gcn2 (139811797): eukaryotic translation initiation factor 2-alpha kinase 4 [K16196; EC 2.7.11.1]
* Atg17 (139812320): RB1-inducible coiled-coil protein 1 [K17589]
* 139811071: zinc finger FYVE domain-containing protein 1 [K17603]
* Tap42 (139821009): immunoglobulin-binding protein 1 [K17606]
* Atg10 (139816363): ubiquitin-like-conjugating enzyme ATG10 [K17888]
* Atg14 (139819024): beclin 1-associated autophagy-related key regulator [K17889]
* Atg16 (139823347): autophagy-related protein 16-1 [K17890]
* Atg2 (139813511): autophagy-related protein 2 [K17906]
* Atg9 (139816127): autophagy-related protein 9 [K17907]
* Atg18a (139823336): autophagy-related protein 18 [K17908]
* 139816906: myotubularin-related protein 3/4 [K18082; EC 3.1.3.48, 3.1.3.64, 3.1.3.95]
* Edtp (139819905): myotubularin-related protein 14 [K18086; EC 3.1.3.64, 3.1.3.95]
* Rubicon (139821496): run domain Beclin-1 interacting and cysteine-rich containing protein [K19330]
* Atg101 (139811982): autophagy-related protein 101 [K19730]
* Vps11 (139822995): vacuolar protein sorting-associated protein 11 [K20179]
* Vps16a (139821104): vacuolar protein sorting-associated protein 16 [K20180]
* Dor (139822436): vacuolar protein sorting-associated protein 18 [K20181]
* Car (139814378): vacuolar protein sorting-associated protein 33A [K20182]
* 139824049: vacuolar protein sorting-associated protein 33A [K20182]
* Vps39 (139811043): Vam6/Vps39-like protein vacuolar protein sorting-associated protein 39 [K20183]
* Lt (139824484): vacuolar protein sorting-associated protein 41 [K20184]
* 139819489: transcription factor SPT20 homolog [K21245]
* 139811764: nuclear receptor-binding factor 2 [K21246]
* 139821454: vacuole membrane protein 1 [K21248]
* Uvrag (139823021): UV radiation resistance-associated gene protein [K21249]
* Bchs (139818909): WD repeat and FYVE domain-containing protein 3 [K22262]
* Plekhm1 (139823750): pleckstrin homology domain-containing family M member 1 [K23282]
* Epg5 (139822434): ectopic P granules protein 5 [K23883]
* Grasp65 (139808094): Golgi reassembly-stacking protein [K26797]
